Chromatin organisation > nucleosome remodeling > CHD chromatin remodeling activities > CHD3-type chromatin remodeling factor (PKL/PKR)
Vanilla planifolia, MapMan bin assignment (PLAZA 5.0)

Identifier: 12.4.7.2
Parent bin: Chromatin organisation > nucleosome remodeling > CHD chromatin remodeling activities

Genes assigned to this bin (1):
- HPP92_015621
